Gut microbiome atlas model msp_0254: One carbon pool by folate
Organism: unclassified Lachnoclostridium (metagenomic species pangenome msp_0254)
16 reactions.
The model file names no subsystems; reactions are grouped by the subsystem or pathway that their identifiers have in BiGG, VMH, KEGG or MetaCyc, so a group may be only a fragment of its pathway.

- NADH + H+ + Dihydrofolate → NAD + Tetrahydrofolate in the cytosol. 5,6,7,8-Tetrahydrofolate:NAD+ oxidoreductase (EC 1.5.1.3), no gene assigned.
- ATP + Formate + Tetrahydrofolate → ADP + Phosphate + 10-Formyltetrahydrofolate in the cytosol. Formate:tetrahydrofolate ligase (ADP-forming) (EC 3.5.4.9, 6.3.4.3), no gene assigned.
- H2O + 5-10-Methenyltetrahydrofolate ⇌ H+ + 10-Formyltetrahydrofolate in the cytosol. 5,10-Methenyltetrahydrofolate 5-hydrolase(decyclizing) (EC 3.5.4.9, 6.3.4.3), no gene assigned.
- 10-Formyltetrahydrofolate + L-Methionyl-tRNA → H+ + Tetrahydrofolate + N-Formylmethionyl-tRNA in the cytosol. 10-Formyltetrahydrofolate:L-methionyl-tRNA N-formyltransferase (EC 2.1.2.9), no gene assigned.
- 2 NADP + Tetrahydrofolate → 2 NADPH + 2 H+ + Folate in the cytosol. dihydrofolate reductase (EC 1.5.1.3), no gene assigned.
- 2 NAD + Tetrahydrofolate ⇌ 2 NADH + 2 H+ + Folate in the cytosol. 5,6,7,8-Tetrahydrofolate:NAD+ oxidoreductase (EC 1.5.1.3), no gene assigned.
- NADPH + H+ + Dihydrofolate → NADP + Tetrahydrofolate in the cytosol. 5,6,7,8-Tetrahydrofolate:NADP+ oxidoreductase (EC 1.5.1.3), no gene assigned.
- NADP + 5-10-Methylenetetrahydrofolate ⇌ NADPH + 5-10-Methenyltetrahydrofolate in the cytosol. 5,10-methylenetetrahydrofolate:NADP+ oxidoreductase (EC 1.5.1.5), no gene assigned.
- H2O + 5-10-Methenyltetrahydrofolate + GAR → 2 H+ + Tetrahydrofolate + N-Formyl-GAR in the cytosol. rxn03005 (EC 2.1.2.2), no gene assigned.
- NADPH + H+ + 5-10-Methylenetetrahydrofolate → NADP + 5-Methyltetrahydrofolate in the cytosol. 5-methyltetrahydrofolate:NADP+ oxidoreductase (EC 1.5.1.20, 1.7.99.5), no gene assigned.
- NAD + Dihydrofolate → NADH + H+ + Folate in the cytosol. Dihydrofolate:NAD+ oxidoreductase (EC 1.5.1.3), no gene assigned.
- NADP + Dihydrofolate → NADPH + H+ + Folate in the cytosol. Dihydrofolate:NADP+ oxidoreductase (EC 1.5.1.3), no gene assigned.
- ATP + 5-Formyltetrahydrofolate → ADP + Phosphate + 5-10-Methenyltetrahydrofolate in the cytosol. 5-Formyltetrahydrofolate cyclo-ligase (ADP-forming) (EC 6.3.3.2), no gene assigned.
- 2 H+ + 5-Formiminotetrahydrofolate → NH3 + 5-10-Methenyltetrahydrofolate in the cytosol. 5-Formiminotetrahydrofolate ammonia-lyase (cyclizing) (EC 4.3.1.4), no gene assigned.
- L-Glutamate + 5-Formyltetrahydrofolate → H+ + Tetrahydrofolate + N-Formyl-L-glutamate in the cytosol. 5-Formyltetrahydrofolate:L-glutamate N-formiminotransferase (EC 2.1.2.5), no gene assigned.
- NADH + H+ + 5-10-Methylenetetrahydrofolate → NAD + 5-Methyltetrahydrofolate in the cytosol. 5-methyltetrahydrofolate:NAD+ oxidoreductase (EC 1.5.1.20), no gene assigned.